Fatty acid biosynthesis in Neobacillus bataviensis LMG 21833

Class: Lipid metabolism. Proteins placed by automatic annotation (unreviewed entries).

Member: beta-ketoacyl-[acyl-carrier-protein] synthase III (EC 2.3.1.180); branched-chain beta-ketoacyl-[acyl-carrier-protein] synthase (EC 2.3.1.300). Genes: fabH (BABA_20536, K6DAR3)
  malonyl-[ACP] + acetyl-CoA + H(+) = 3-oxobutanoyl-[ACP] + CO2 + CoA [RHEA:12080]
  2-methylpropanoyl-CoA + malonyl-[ACP] + H(+) = 4-methyl-3-oxopentanoyl-[ACP] + CO2 + CoA [RHEA:42268]
  butanoyl-CoA + malonyl-[ACP] + H(+) = 3-oxohexanoyl-[ACP] + CO2 + CoA [RHEA:42248]
  hexanoyl-CoA + malonyl-[ACP] + H(+) = 3-oxooctanoyl-[ACP] + CO2 + CoA [RHEA:42256]
  3-methylbutanoyl-CoA + malonyl-[ACP] + H(+) = 5-methyl-3-oxohexanoyl-[ACP] + CO2 + CoA [RHEA:42272]
  propanoyl-CoA + malonyl-[ACP] + H(+) = 3-oxopentanoyl-[ACP] + CO2 + CoA [RHEA:42244]
  (2S)-2-methylbutanoyl-CoA + malonyl-[ACP] + H(+) = (4S)-4-methyl-3-oxohexanoyl-[ACP] + CO2 + CoA [RHEA:42276]
  pentanoyl-CoA + malonyl-[ACP] + H(+) = 3-oxoheptanoyl-[ACP] + CO2 + CoA [RHEA:42252]
  heptanoyl-CoA + malonyl-[ACP] + H(+) = 3-oxononanoyl-[ACP] + CO2 + CoA [RHEA:42260]
Member: 3-oxoacyl-[acyl-carrier-protein] reductase (EC 1.1.1.100). Genes: BABA_23213 (K6D8B9), fabG (BABA_23935, K6DTI3)
  a (3R)-hydroxyacyl-[ACP] + NADP(+) = a 3-oxoacyl-[ACP] + NADPH + H(+) [RHEA:17397]
Member: beta-ketoacyl-[acyl-carrier-protein] synthase I (EC 2.3.1.41); beta-ketoacyl-[acyl-carrier-protein] synthase II (EC 2.3.1.179). Genes: BABA_20541 (K6C2L8), BABA_16032 (K6DDJ4)
  a fatty acyl-[ACP] + malonyl-[ACP] + H(+) = a 3-oxoacyl-[ACP] + holo-[ACP] + CO2 [RHEA:22836]
  (9Z)-hexadecenoyl-[ACP] + malonyl-[ACP] + H(+) = 3-oxo-(11Z)-octadecenoyl-[ACP] + holo-[ACP] + CO2 [RHEA:55040]
Other members. Genes: acpP (BABA_23930, K6BYW4), acpP (BABA_15552, K6DEQ1), BABA_07966 (K6E956)
